Organism: Planctopirus ephydatiae. Proteins placed by automatic annotation (unreviewed entries).

Sub-pathway: (S)-lactate from pyruvate
Step 1 of 1: L-lactate dehydrogenase (EC 1.1.1.27). Genes: ldh_1 (Spb1_18650, A0A518GMR2)
  (S)-lactate + NAD(+) = pyruvate + NADH + H(+) [RHEA:23444]

Pathway: pyruvate fermentation to lactate (fermentation) in Planctopirus ephydatiae.
